Pathway: Valine, leucine and isoleucine degradation - Bordetella flabilis
KEGG pathway bfz00280
Organism: Bordetella flabilis (Prokaryotes > Bacteria > Betaproteobacteria > Bordetella)
Derived from the reference map by orthology, which does not show that the pathway is active here.
Class: Metabolism > Amino acid metabolism

[Leucine degradation, leucine => acetoacetate + acetyl-CoA (module M00036, partly present)]
1) L-Leucine <=> 4-Methyl-2-oxopentanoate. L-Leucine + 2-Oxoglutarate <=> 4-Methyl-2-oxopentanoate + L-Glutamate (R01090, EC 2.6.1.42). Catalysed by branched-chain amino acid aminotransferase: BAU07_20865.
2) 4-Methyl-2-oxopentanoate + Enzyme N6-(lipoyl)lysine => [Dihydrolipoyllysine-residue (2-methylpropanoyl)transferase] S-(3-methylbutanoyl)dihydrolipoyllysine. 4-Methyl-2-oxopentanoate + Thiamin diphosphate <=> 3-Methyl-1-hydroxybutyl-ThPP + CO2 (R07601, EC 1.2.4.4). Catalysed by 2-oxoisovalerate dehydrogenase E1 component: BAU07_10875. Then: 3-Methyl-1-hydroxybutyl-ThPP + Enzyme N6-(lipoyl)lysine <=> [Dihydrolipoyllysine-residue (2-methylpropanoyl)transferase] S-(3-methylbutanoyl)dihydrolipoyllysine + Thiamin diphosphate (R07602, EC 1.2.4.4). Catalysed by 2-oxoisovalerate dehydrogenase E1 component: BAU07_10875.
3) [Dihydrolipoyllysine-residue (2-methylpropanoyl)transferase] S-(3-methylbutanoyl)dihydrolipoyllysine => 3-Methylbutanoyl-CoA + Enzyme N6-(dihydrolipoyl)lysine. Reaction R04097. No gene is listed for this step.
4) Enzyme N6-(dihydrolipoyl)lysine => Enzyme N6-(lipoyl)lysine. Enzyme N6-(dihydrolipoyl)lysine + NAD+ <=> Enzyme N6-(lipoyl)lysine + NADH + H+ (R07618, EC 1.8.1.4). Catalysed by dihydrolipoyl dehydrogenase: BAU07_08005, BAU07_15485, BAU07_15530.
5) From the product of step 3: 3-Methylbutanoyl-CoA => 3-Methylcrotonyl-CoA. 3-Methylbutanoyl-CoA + FAD <=> 3-Methylcrotonyl-CoA + FADH2 (R04095, EC 1.3.8.4, 1.3.8.7). Catalysed by acyl-CoA dehydrogenase: BAU07_00035, BAU07_03145, BAU07_22930, BAU07_23715; isovaleryl-CoA dehydrogenase: BAU07_00390.
6) 3-Methylcrotonyl-CoA => 3-Methylglutaconyl-CoA. ATP + 3-Methylcrotonyl-CoA + HCO3- <=> ADP + Orthophosphate + 3-Methylglutaconyl-CoA (R04138, EC 6.4.1.4). Catalysed by 3-methylcrotonyl-CoA carboxylase alpha subunit: BAU07_00375; 3-methylcrotonyl-CoA carboxylase beta subunit: BAU07_00380.
7) 3-Methylglutaconyl-CoA <=> (S)-3-Hydroxy-3-methylglutaryl-CoA. (S)-3-Hydroxy-3-methylglutaryl-CoA <=> 3-Methylglutaconyl-CoA + H2O (R02085, EC 4.2.1.18). Catalysed by methylglutaconyl-CoA hydratase: BAU07_15950.
8) (S)-3-Hydroxy-3-methylglutaryl-CoA => Acetoacetate. (S)-3-Hydroxy-3-methylglutaryl-CoA <=> Acetyl-CoA + Acetoacetate (R01360, EC 4.1.3.4). Catalysed by hydroxymethylglutaryl-CoA lyase: BAU07_02495, BAU07_03625, BAU07_12605, BAU07_24330, BAU07_24975.

[Further reactions]
  3-Methyl-2-oxobutanoic acid + Thiamin diphosphate => 2-Methyl-1-hydroxypropyl-ThPP. 3-Methyl-2-oxobutanoic acid + Thiamin diphosphate <=> 2-Methyl-1-hydroxypropyl-ThPP + CO2 (R07599, EC 1.2.4.4). Catalysed by 2-oxoisovalerate dehydrogenase E1 component: BAU07_10875.
  2-Methyl-1-hydroxypropyl-ThPP + Enzyme N6-(lipoyl)lysine <=> [Dihydrolipoyllysine-residue (2-methylpropanoyl)transferase] S-(2-methylpropanoyl)dihydrolipoyllysine + Thiamin diphosphate (R07600, EC 1.2.4.4). Catalysed by 2-oxoisovalerate dehydrogenase E1 component: BAU07_10875.
  (S)-3-Methyl-2-oxopentanoic acid + Thiamin diphosphate => 2-Methyl-1-hydroxybutyl-ThPP. (S)-3-Methyl-2-oxopentanoic acid + Thiamin diphosphate <=> 2-Methyl-1-hydroxybutyl-ThPP + CO2 (R07603, EC 1.2.4.4). Catalysed by 2-oxoisovalerate dehydrogenase E1 component: BAU07_10875.
  Enzyme N6-(lipoyl)lysine + 2-Methyl-1-hydroxybutyl-ThPP => [Dihydrolipoyllysine-residue (2-methylpropanoyl)transferase] S-(2-methylbutanoyl)dihydrolipoyllysine + Thiamin diphosphate. 2-Methyl-1-hydroxybutyl-ThPP + Enzyme N6-(lipoyl)lysine <=> [Dihydrolipoyllysine-residue (2-methylpropanoyl)transferase] S-(2-methylbutanoyl)dihydrolipoyllysine + Thiamin diphosphate (R07604, EC 1.2.4.4). Catalysed by 2-oxoisovalerate dehydrogenase E1 component: BAU07_10875.
  (S)-2-Methylbutanoyl-CoA => 2-Methylbut-2-enoyl-CoA. (S)-2-Methylbutanoyl-CoA + Acceptor <=> 2-Methylbut-2-enoyl-CoA + Reduced acceptor (R03172, EC 1.3.8.7). Catalysed by acyl-CoA dehydrogenase: BAU07_00035, BAU07_03145, BAU07_22930, BAU07_23715.
  2-Methylbut-2-enoyl-CoA => (2S,3S)-3-Hydroxy-2-methylbutanoyl-CoA. (2S,3S)-3-Hydroxy-2-methylbutanoyl-CoA <=> 2-Methylbut-2-enoyl-CoA + H2O (R04204, EC 4.2.1.17). Catalysed by enoyl-CoA hydratase: BAU07_23880.
  2-Methylacetoacetyl-CoA => Propanoyl-CoA + Acetyl-CoA. Propanoyl-CoA + Acetyl-CoA <=> CoA + 2-Methylacetoacetyl-CoA (R00927, EC 2.3.1.16). Catalysed by acetyl-CoA acyltransferase: BAU07_24930.
  Acetyl-CoA <=> Acetoacetyl-CoA. 2 Acetyl-CoA <=> CoA + Acetoacetyl-CoA (R00238, EC 2.3.1.16, 2.3.1.9). Catalysed by acetyl-CoA C-acetyltransferase: BAU07_00385, BAU07_02215, BAU07_02360, BAU07_17795; acetyl-CoA acyltransferase: BAU07_24930.
  2-Methylpropanoyl-CoA => 2-Methylprop-2-enoyl-CoA. 2-Methylpropanoyl-CoA + Acceptor <=> 2-Methylprop-2-enoyl-CoA + Reduced acceptor (R02661, EC 1.3.8.7). Catalysed by acyl-CoA dehydrogenase: BAU07_00035, BAU07_03145, BAU07_22930, BAU07_23715.
  2-Methylprop-2-enoyl-CoA => (S)-3-Hydroxyisobutyryl-CoA. 2-Methylprop-2-enoyl-CoA + H2O <=> (S)-3-Hydroxyisobutyryl-CoA (R04224, EC 4.2.1.17). Catalysed by enoyl-CoA hydratase: BAU07_23880.
  (S)-3-Hydroxyisobutyrate <=> (S)-Methylmalonate semialdehyde. (S)-3-Hydroxyisobutyrate + NAD+ <=> (S)-Methylmalonate semialdehyde + NADH + H+ (R05066, EC 1.1.1.31). Catalysed by 3-hydroxyisobutyrate dehydrogenase: BAU07_11445, BAU07_14965, BAU07_18700.
  (S)-Methylmalonate semialdehyde => Methylmalonate. (S)-Methylmalonate semialdehyde + NAD+ + H2O <=> Methylmalonate + NADH + H+ (R03869, EC 1.2.1.3). Catalysed by aldehyde dehydrogenase (NAD+): BAU07_00300.
  Methylmalonate => (R)-Methylmalonyl-CoA. Methylmalonate + CoA + ATP <=> (R)-Methylmalonyl-CoA + AMP + Diphosphate (R03383, EC 6.2.1.-). Catalysed by malonyl-CoA/methylmalonyl-CoA synthetase: BAU07_17765.
  3-Methylcrotonyl-CoA <=> 3-Hydroxyisovaleryl-CoA. 3-Hydroxyisovaleryl-CoA <=> 3-Methylcrotonyl-CoA + H2O (R04137, EC 4.2.1.17). Catalysed by enoyl-CoA hydratase: BAU07_23880.
  Acetoacetate <=> Acetoacetyl-CoA. Succinyl-CoA + Acetoacetate <=> Succinate + Acetoacetyl-CoA (R00410, EC 2.8.3.5). Catalysed by 3-oxoacid CoA-transferase subunit A: BAU07_18050; 3-oxoacid CoA-transferase subunit B: BAU07_18045.
  L-Valine <=> 3-Methyl-2-oxobutanoic acid. L-Valine + 2-Oxoglutarate <=> 3-Methyl-2-oxobutanoic acid + L-Glutamate (R01214, EC 2.6.1.42). Catalysed by branched-chain amino acid aminotransferase: BAU07_20865.
  2-Methyl-3-oxopropanoate => Propanoyl-CoA. 2-Methyl-3-oxopropanoate + CoA + NAD+ <=> Propanoyl-CoA + CO2 + NADH + H+ (R00922, EC 1.2.1.27). Catalysed by malonate-semialdehyde dehydrogenase (acetylating) / methylmalonate-semialdehyde dehydrogenase: BAU07_02655, BAU07_18145.
  L-Isoleucine <=> (S)-3-Methyl-2-oxopentanoic acid. L-Isoleucine + 2-Oxoglutarate <=> (S)-3-Methyl-2-oxopentanoic acid + L-Glutamate (R02199, EC 2.6.1.42). Catalysed by branched-chain amino acid aminotransferase: BAU07_20865.
  L-3-Aminoisobutanoate <=> (S)-Methylmalonate semialdehyde. L-Alanine + (S)-Methylmalonate semialdehyde <=> Pyruvate + L-3-Aminoisobutanoate (R04187, EC 2.6.1.18). Catalysed by beta-alanine--pyruvate transaminase: BAU07_02660.
